A KEGG organism pathway
Organism: Pteropus alecto (black flying fox) (Eukaryotes > Animals > Mammals > Chiroptera)
Derived from the reference map by orthology, which does not show that the pathway is active here.

[Reaction sequence 1]
1. Choline => Choline phosphate. ATP + Choline <=> ADP + Choline phosphate (R01021, EC 2.7.1.32). Catalysed by choline/ethanolamine kinase: CHKB (102879264), CHKA (102894990).
2. Choline phosphate => CDP-choline. CTP + Choline phosphate <=> Diphosphate + CDP-choline (R01890, EC 2.7.7.15). Catalysed by choline-phosphate cytidylyltransferase: PCYT1A (102884046), PCYT1B (102888116).
3. CDP-choline => Phosphatidylcholine. CDP-choline + 1,2-Diacyl-sn-glycerol <=> CMP + Phosphatidylcholine (R01321, EC 2.7.8.2). Catalysed by diacylglycerol cholinephosphotransferase: CHPT1 (102892767); choline/ethanolamine phosphotransferase: CEPT1 (102898529).

[Reaction sequence 2]
1. Phosphatidylethanolamine => Phosphatidyl-N-methylethanolamine. S-Adenosyl-L-methionine + Phosphatidylethanolamine <=> S-Adenosyl-L-homocysteine + Phosphatidyl-N-methylethanolamine (R02056, EC 2.1.1.17). Catalysed by phosphatidylethanolamine/phosphatidyl-N-methylethanolamine N-methyltransferase: 102891834.
2. Phosphatidyl-N-methylethanolamine => Phosphatidyl-N-dimethylethanolamine. S-Adenosyl-L-methionine + Phosphatidyl-N-methylethanolamine <=> S-Adenosyl-L-homocysteine + Phosphatidyl-N-dimethylethanolamine (R03424, EC 2.1.1.71). Catalysed by phosphatidylethanolamine/phosphatidyl-N-methylethanolamine N-methyltransferase: 102891834.
3. Phosphatidyl-N-dimethylethanolamine => Phosphatidylcholine. S-Adenosyl-L-methionine + Phosphatidyl-N-dimethylethanolamine <=> S-Adenosyl-L-homocysteine + Phosphatidylcholine (R01320, EC 2.1.1.71). Catalysed by phosphatidylethanolamine/phosphatidyl-N-methylethanolamine N-methyltransferase: 102891834.

[Reaction sequence 3]
1. Ethanolamine => Ethanolamine phosphate. ATP + Ethanolamine <=> ADP + Ethanolamine phosphate (R01468, EC 2.7.1.82). Catalysed by ethanolamine kinase: ETNK2 (102891493), ETNK1 (102893160); choline/ethanolamine kinase: CHKB, CHKA.
2. Ethanolamine phosphate => CDP-ethanolamine. CTP + Ethanolamine phosphate <=> Diphosphate + CDP-ethanolamine (R02038, EC 2.7.7.14). Catalysed by ethanolamine-phosphate cytidylyltransferase: PCYT2 (102881380).
3. CDP-ethanolamine => Phosphatidylethanolamine. CDP-ethanolamine + 1,2-Diacyl-sn-glycerol <=> CMP + Phosphatidylethanolamine (R02057, EC 2.7.8.1). Catalysed by ethanolaminephosphotransferase: SELENOI (102889979); choline/ethanolamine phosphotransferase: CEPT1.

[Reaction sequence 4 (genes listed for only part of it)]
1. Phosphatidate => CDP-diacylglycerol. CTP + Phosphatidate <=> Diphosphate + CDP-diacylglycerol (R01799, EC 2.7.7.41). Catalysed by phosphatidate cytidylyltransferase: CDS1 (102886806), CDS2 (102889761).
2. CDP-diacylglycerol => Phosphatidylserine. Reaction R01800. No gene is listed for this step.
3. Phosphatidylserine => Phosphatidylethanolamine. Phosphatidylserine <=> Phosphatidylethanolamine + CO2 (R02055, EC 4.1.1.65). Catalysed by phosphatidylserine decarboxylase: PISD (102897630).

[Further reactions]
- Choline => Acetylcholine. Acetyl-CoA + Choline <=> CoA + Acetylcholine (R01023, EC 2.3.1.6). Catalysed by choline O-acetyltransferase: CHAT (102879671).
- Acetylcholine => Choline. Acetylcholine + H2O <=> Choline + Acetate (R01026, EC 3.1.1.7). Catalysed by acetylcholinesterase: ACHE (102880690).
- Choline phosphate => Choline. Choline phosphate + H2O <=> Choline + Orthophosphate (R06871, EC 3.1.3.75). Catalysed by phosphoethanolamine/phosphocholine phosphatase: PHOSPHO1 (102882188).
- Phosphatidylcholine => Phosphatidate. Phosphatidylcholine + H2O <=> Phosphatidate + Choline (R01310, EC 3.1.4.4). Catalysed by phospholipase D1/2: PLD1 (102884736), PLD2 (102894598); phospholipase D3/4: PLD4 (102885400), PLD3 (102898800).
- Phosphatidate => 1,2-Diacyl-sn-glycerol. Phosphatidate + H2O <=> 1,2-Diacyl-sn-glycerol + Orthophosphate (R02239, EC 3.1.3.4). Catalysed by phospholipid phosphatase: PLPP1 (102879242), PLPP3 (102893849), PLPP2 (102895617); phosphatidate phosphatase LPIN: LPIN2 (102884436), LPIN3 (102896888), LPIN1 (102897916); diacylglycerol diphosphate phosphatase / phosphatidate phosphatase: PLPP5 (102879928), PLPP4 (102884922).
- 1,2-Diacyl-sn-glycerol => Phosphatidate. ATP + 1,2-Diacyl-sn-glycerol <=> ADP + Phosphatidate (R02240, EC 2.7.1.107). Catalysed by diacylglycerol kinase (ATP): DGKE (102878952), DGKQ (102879858), DGKD (102881617), DGKG (102883031), DGKI (102883642), DGKB (102888163), DGKK (102892185), DGKA (102892581), DGKZ (102894881), DGKH (102895594).
- Phosphatidylcholine => 1-Acyl-sn-glycero-3-phosphocholine. Phosphatidylcholine + H2O <=> 1-Acyl-sn-glycero-3-phosphocholine + Fatty acid (R01315, EC 3.1.1.4). Catalysed by secretory phospholipase A2: PLA2G12B (102886010), PLA2G2C (102889867), PLA2G2F (102890122), PLA2G2A (102890377), PLA2G12A (102890434), 102891928, PLA2G1B (102892167), PLA2G2D (102893705), PLA2G5 (102893949), PLA2G2E (102894201), PLA2G3 (102895286); phospholipase B1, membrane-associated: PLB1 (102883901); cytosolic phospholipase A2: PLA2G4F (102883421), PLA2G4E (102883684), PLA2G4A (102886310), PLA2G4D (102887778), 102888274; calcium-independent phospholipase A2: PLA2G6 (102880597); HRAS-like suppressor 3: 102884995.
- 1-Acyl-sn-glycero-3-phosphocholine => Phosphatidylcholine. Acyl-CoA + 1-Acyl-sn-glycero-3-phosphocholine <=> CoA + Phosphatidylcholine (R01318, EC 2.3.1.23). Catalysed by lysophosphatidylcholine acyltransferase / lyso-PAF acetyltransferase: LPCAT2 (102884144), 102894173, LPCAT1 (102894763); lysophospholipid acyltransferase: LPCAT4 (102884265); lysophospholipid acyltransferase 5: LPCAT3 (102896872).
- Phosphatidylcholine => 2-Acyl-sn-glycero-3-phosphocholine. Phosphatidylcholine + H2O <=> 2-Acyl-sn-glycero-3-phosphocholine + Fatty acid (R01316, EC 3.1.1.32). Catalysed by HRAS-like suppressor 3: 102884995.
- Phosphatidylcholine => 1-Acyl-sn-glycero-3-phosphocholine. Phosphatidylcholine + Sterol <=> 1-Acyl-sn-glycero-3-phosphocholine + Steryl ester (R02114, EC 2.3.1.43). Catalysed by lecithin-cholesterol acyltransferase: LCAT (102882548).
- 1-Acyl-sn-glycero-3-phosphocholine => sn-Glycero-3-phosphocholine. 1-Acyl-sn-glycero-3-phosphocholine + H2O <=> sn-Glycero-3-phosphocholine + Fatty acid (R02746, EC 3.1.1.5). Catalysed by lysophospholipase I: LYPLA1 (102878701); lysophospholipase III: PLA2G15 (102883813); phospholipase B1, membrane-associated: PLB1; lysophospholipid hydrolase: PNPLA7 (102892613), PNPLA6 (102896115).
- sn-Glycero-3-phosphocholine => sn-Glycerol 3-phosphate + Choline. sn-Glycero-3-phosphocholine + H2O <=> Choline + sn-Glycerol 3-phosphate (R01030, EC 3.1.4.2). Catalysed by glycerophosphocholine phosphodiesterase GPCPD1: GPCPD1 (102889103); glycerophosphocholine phosphodiesterase: GDPD5 (102897652).
- sn-Glycerol 3-phosphate <=> Glycerone phosphate. sn-Glycerol 3-phosphate + NAD+ <=> Glycerone phosphate + NADH + H+ (R00842, EC 1.1.1.8). Catalysed by glycerol-3-phosphate dehydrogenase (NAD+): GPD1 (102880604), GPD1L (102882609).
- Glycerone phosphate => Acylglycerone phosphate. Acyl-CoA + Glycerone phosphate <=> CoA + Acylglycerone phosphate (R01013, EC 2.3.1.42). Catalysed by glyceronephosphate O-acyltransferase: GNPAT (102894429).
- 1-Acyl-sn-glycerol 3-phosphate => Phosphatidate. Phosphatidate + CoA <=> 1-Acyl-sn-glycerol 3-phosphate + Acyl-CoA (R02241, EC 2.3.1.51). Catalysed by lysophosphatidate acyltransferase: AGPAT2 (102890008), AGPAT1 (102897143); lysocardiolipin and lysophospholipid acyltransferase: LCLAT1 (102883639); lysophospholipid acyltransferase 1/2: MBOAT1 (102888152), MBOAT2 (102893651); lysophosphatidic acid acyltransferase / lysophosphatidylinositol acyltransferase: AGPAT4 (102879252), AGPAT3 (102894022); lysophosphatidiate acyltransferase: AGPAT5 (102878410).
- sn-Glycerol 3-phosphate <=> Glycerone phosphate. sn-Glycerol 3-phosphate + FAD <=> Glycerone phosphate + FADH2 (R00848, EC 1.1.5.3). Catalysed by glycerol-3-phosphate dehydrogenase: GPD2 (102879110).
- sn-Glycerol 3-phosphate => 1-Acyl-sn-glycerol 3-phosphate. sn-Glycerol 3-phosphate + Acyl-CoA <=> 1-Acyl-sn-glycerol 3-phosphate + CoA (R00851, EC 2.3.1.15). Catalysed by glycerol-3-phosphate O-acyltransferase 1/2: GPAM (102881585), GPAT2 (102898743); glycerol-3-phosphate O-acyltransferase 3/4: GPAT3 (102887817), GPAT4 (102895011).
- CDP-glycerol => sn-Glycerol 3-phosphate. CDP-glycerol + H2O <=> CMP + sn-Glycerol 3-phosphate (R00855, EC 3.6.1.16). Catalysed by manganese-dependent ADP-ribose/CDP-alcohol diphosphatase: ADPRM (102882253).
- Phosphatidylcholine => Phosphatidylserine. Phosphatidylcholine + L-Serine <=> Phosphatidylserine + Choline (R07377). Catalysed by phosphatidylserine synthase 1: PTDSS1 (102878575).
- Phosphatidylserine => 2-Acyl-sn-glycero-3-phosphoserine. Phosphatidylserine + H2O <=> 2-Acyl-sn-glycero-3-phosphoserine + Fatty acid (R04034, EC 3.1.1.111, 3.1.1.32). Catalysed by phosphatidylserine sn-1 acylhydrolase: PLA1A (102893952); HRAS-like suppressor 3: 102884995.
- 2-Acyl-sn-glycero-3-phosphocholine => sn-Glycero-3-phosphocholine. 2-Acyl-sn-glycero-3-phosphocholine + H2O <=> sn-Glycero-3-phosphocholine + Fatty acid (R02747, EC 3.1.1.5). Catalysed by lysophospholipase II: LYPLA2 (102883188); phospholipase B1, membrane-associated: PLB1; lysophospholipid hydrolase: PNPLA7, PNPLA6.
- Phosphatidylethanolamine => Phosphatidate. Phosphatidylethanolamine + H2O <=> Ethanolamine + Phosphatidate (R02051, EC 3.1.4.4). Catalysed by phospholipase D1/2: PLD1, PLD2; phospholipase D3/4: PLD4, PLD3.
- Phosphatidylethanolamine => Ethanolamine phosphate + 1,2-Diacyl-sn-glycerol. Phosphatidylethanolamine + H2O <=> 1,2-Diacyl-sn-glycerol + Ethanolamine phosphate (R02052, EC 3.1.4.62). Catalysed by sphingomyelin synthase / ceramide phosphoethanolamine synthase / phosphatidylethanolamine phospholipase C: SGMS1 (102883450), SGMS2 (102886439); ceramide phosphoethanolamine synthase / phosphatidylethanolamine phospholipase C: SAMD8 (102898442).
- Ethanolamine phosphate => Acetaldehyde. Ethanolamine phosphate + H2O <=> Acetaldehyde + Ammonia + Orthophosphate (R00748, EC 4.2.3.2). Catalysed by ethanolamine-phosphate phospho-lyase: ETNPPL (102889096).
- Ethanolamine phosphate => Ethanolamine. Ethanolamine phosphate + H2O <=> Ethanolamine + Orthophosphate (R06870, EC 3.1.3.75). Catalysed by phosphoethanolamine/phosphocholine phosphatase: PHOSPHO1.
- Phosphatidylethanolamine => 1-Acyl-sn-glycero-3-phosphoethanolamine. Phosphatidylethanolamine + H2O <=> 1-Acyl-sn-glycero-3-phosphoethanolamine + Fatty acid (R02053, EC 3.1.1.4). Catalysed by secretory phospholipase A2: PLA2G12B, PLA2G2C, PLA2G2F, PLA2G2A, PLA2G12A, 102891928, PLA2G1B, PLA2G2D, PLA2G5, PLA2G2E, PLA2G3; phospholipase B1, membrane-associated: PLB1; cytosolic phospholipase A2: PLA2G4F, PLA2G4E, PLA2G4A, PLA2G4D, 102888274; calcium-independent phospholipase A2: PLA2G6; HRAS-like suppressor 3: 102884995.
- 1-Acyl-sn-glycero-3-phosphoethanolamine => sn-Glycero-3-phosphoethanolamine. 1-Acyl-sn-glycero-3-phosphoethanolamine + H2O <=> Fatty acid + sn-Glycero-3-phosphoethanolamine (R03416, EC 3.1.1.5). Catalysed by lysophospholipase I: LYPLA1; phospholipase B1, membrane-associated: PLB1; lysophospholipid hydrolase: PNPLA7, PNPLA6.
- sn-Glycero-3-phosphoethanolamine => Ethanolamine + sn-Glycerol 3-phosphate. sn-Glycero-3-phosphoethanolamine + H2O <=> Ethanolamine + sn-Glycerol 3-phosphate (R01470, EC 3.1.4.2). Catalysed by glycerophosphocholine phosphodiesterase GPCPD1: GPCPD1; glycerophosphocholine phosphodiesterase: GDPD5.
- 1-Acyl-sn-glycero-3-phosphoethanolamine => Phosphatidylethanolamine. Phosphatidylethanolamine + CoA <=> 1-Acyl-sn-glycero-3-phosphoethanolamine + Acyl-CoA (R04480, EC 2.3.1.23). Catalysed by lysophospholipid acyltransferase: LPCAT4; lysophospholipid acyltransferase 5: LPCAT3; lysophospholipid acyltransferase 1/2: MBOAT1, MBOAT2.
- Phosphatidylethanolamine => 2-Acyl-sn-glycero-3-phosphoethanolamine. Phosphatidylethanolamine + H2O <=> 2-Acyl-sn-glycero-3-phosphoethanolamine + Fatty acid (R02054, EC 3.1.1.32). Catalysed by HRAS-like suppressor 3: 102884995.
- 2-Acyl-sn-glycero-3-phosphoethanolamine => sn-Glycero-3-phosphoethanolamine. 2-Acyl-sn-glycero-3-phosphoethanolamine + H2O <=> Fatty acid + sn-Glycero-3-phosphoethanolamine (R03417, EC 3.1.1.5). Catalysed by lysophospholipase II: LYPLA2; phospholipase B1, membrane-associated: PLB1; lysophospholipid hydrolase: PNPLA7, PNPLA6.
- Phosphatidylethanolamine => Phosphatidylserine. Phosphatidylethanolamine + L-Serine <=> Phosphatidylserine + Ethanolamine (R07376, EC 2.7.8.29). Catalysed by phosphatidylserine synthase 2: PTDSS2 (102895742).
- CDP-diacylglycerol => Phosphatidylglycerophosphate. CDP-diacylglycerol + sn-Glycerol 3-phosphate <=> CMP + Phosphatidylglycerophosphate (R01801, EC 2.7.8.5). Catalysed by CDP-diacylglycerol---glycerol-3-phosphate 3-phosphatidyltransferase: PGS1 (102896354).
- CDP-diacylglycerol + Phosphatidylglycerol => Cardiolipin. Phosphatidylglycerol + CDP-diacylglycerol <=> Cardiolipin + CMP (R02030, EC 2.7.8.41). Catalysed by cardiolipin synthase (CMP-forming): CRLS1 (102887703).
- Monolysocardiolipin => Cardiolipin. Acyl-CoA + Monolysocardiolipin <=> CoA + Cardiolipin (R09037, EC 2.3.1.-). Catalysed by monolysocardiolipin acyltransferase: TAFAZZIN (102890896); lysocardiolipin and lysophospholipid acyltransferase: LCLAT1.
- CDP-diacylglycerol => 1-Phosphatidyl-D-myo-inositol. CDP-diacylglycerol + myo-Inositol <=> CMP + 1-Phosphatidyl-D-myo-inositol (R01802, EC 2.7.8.11). Catalysed by CDP-diacylglycerol--inositol 3-phosphatidyltransferase: CDIPT (102896359).
- 1-Acylglycerophosphoinositol => 1-Phosphatidyl-D-myo-inositol. Acyl-CoA + 1-Acylglycerophosphoinositol <=> CoA + 1-Phosphatidyl-D-myo-inositol (R09034, EC 2.3.1.-). Catalysed by lysocardiolipin and lysophospholipid acyltransferase: LCLAT1; lysophospholipid acyltransferase 7: MBOAT7 (102885900); lysophosphatidic acid acyltransferase / lysophosphatidylinositol acyltransferase: AGPAT4, AGPAT3.
- 1-Acyl-sn-glycero-3-phosphoserine => Phosphatidylserine. Acyl-CoA + 1-Acyl-sn-glycero-3-phosphoserine <=> CoA + Phosphatidylserine (R09035, EC 2.3.1.-). Catalysed by lysophospholipid acyltransferase: LPCAT4; lysophospholipid acyltransferase 5: LPCAT3; lysophospholipid acyltransferase 1/2: MBOAT1, MBOAT2.
- 1-Acyl-sn-glycero-3-phosphoglycerol => Phosphatidylglycerol. Acyl-CoA + 1-Acyl-sn-glycero-3-phosphoglycerol <=> CoA + Phosphatidylglycerol (R09036, EC 2.3.1.-). Catalysed by lysophosphatidylcholine acyltransferase / lyso-PAF acetyltransferase: LPCAT2, 102894173, LPCAT1; lysophospholipid acyltransferase: LPCAT4; lysocardiolipin and lysophospholipid acyltransferase: LCLAT1; lysophosphatidylglycerol acyltransferase 1: LPGAT1 (102880487).

Name of this pathway: Glycerophospholipid metabolism - Pteropus alecto (black flying fox)
KEGG pathway pale00564
Class: Metabolism > Lipid metabolism

[Modules complete in this genome]
- Phosphatidylcholine (PC) biosynthesis, choline => PC (M00090)
- Phosphatidylcholine (PC) biosynthesis, PE => PC (M00091)
- Phosphatidylethanolamine (PE) biosynthesis, ethanolamine => PE (M00092)
